A KEGG organism pathway
Organism: Klebsiella variicola DSM 15968 (Prokaryotes > Bacteria > Enterobacteria > Klebsiella)
The steps and any description are KEGG's general ones. This genome's genes are matched to them by orthology.

Genes
* SP68_09655: DNA mismatch repair protein MutS [K03555]
* SP68_16945: DNA mismatch repair protein MutL [K03572]
* SP68_10325: DNA mismatch repair endonuclease MutH [K03573]
* SP68_15685: DNA helicase II [K03657; EC 5.6.2.4]
* SP68_06245: exodeoxyribonuclease I [K01141; EC 3.1.11.1]
* SP68_08280: exodeoxyribonuclease VII large subunit [K03601; EC 3.1.11.6]
* SP68_20350: exodeoxyribonuclease VII small subunit [K03602; EC 3.1.11.6]
* SP68_05495: exodeoxyribonuclease X [K10857; EC 3.1.11.-]
* SP68_10770: single-stranded-DNA-specific exonuclease RecJ [K07462; EC 3.1.-.-]
* SP68_16340: ssDNA-binding protein [K03111]
* SP68_19455: DNA polymerase III subunit alpha [K02337; EC 2.7.7.7]
* SP68_14685: DNA polymerase III subunit beta [K02338; EC 2.7.7.7]
* SP68_20735: DNA polymerase III subunit gamma/tau [K02343; EC 2.7.7.7]
* SP68_21915: DNA polymerase III subunit delta [K02340; EC 2.7.7.7]
* SP68_24025: DNA polymerase III subunit delta' [K02341; EC 2.7.7.7]
* SP68_19620: DNA polymerase III subunit epsilon [K02342; EC 2.7.7.7]
* SP68_05490: DNA polymerase III subunit theta [K02345; EC 2.7.7.7]
* SP68_17410: DNA polymerase III subunit chi [K02339; EC 2.7.7.7]
* SP68_18305: DNA polymerase III subunit psi [K02344; EC 2.7.7.7]
* ligA (SP68_07870): DNA ligase (NAD(+)) LigA [K01972; EC 6.5.1.2]
* SP68_14160: DNA ligase B [K01972; EC 6.5.1.2]
* SP68_08950: DNA adenine methylase [K06223; EC 2.1.1.72]
* SP68_12935: DNA adenine methylase [K06223; EC 2.1.1.72]

The pathway described above: Mismatch repair - Klebsiella variicola DSM 15968
KEGG pathway kvq03430
Class: Genetic Information Processing > Replication and repair
